A KEGG organism pathway
Organism: Burkholderia metallica (Prokaryotes > Bacteria > Betaproteobacteria > Burkholderia)
Genes are placed on KEGG's reference pathway by orthology. The organism may not use every step.

Genes:
WJ16_24585: poly-beta-1,6 N-acetyl-D-glucosamine synthase [K11936; EC 2.4.1.-]
WJ16_10735: serine acetyltransferase [K00640; EC 2.3.1.30]
WJ16_20140: serine acetyltransferase [K00640; EC 2.3.1.30]
WJ16_21705: serine acetyltransferase [K00640; EC 2.3.1.30]
WJ16_20915: acyltransferase [K16568]

The pathway described above: Exopolysaccharide biosynthesis - Burkholderia metallica
KEGG pathway bmec00543
Class: Metabolism > Glycan biosynthesis and metabolism

Extracellular polysaccharides or exopolysaccharides (EPS) are diverse macromolecules synthesized by microorganisms and secreted into the surrounding environment. Major parts of biofilms for bacterial communities are formed by exopolysaccharides, such as colonic acid, alginate, Psl polysaccharide, poly-N-acetyl-glucosamine and vibrio polysaccharide. Other examples of EPSs include amylovoran and stewartan in plant-pathogenic bacteria, as well as industrially used xanthan.
